Protein modification > tyrosine sulfation > tyrosyl protein sulfotransferase
Glycine max, MapMan bin assignment (MapMan store resource 533)

Identifier: 18.6.1
Parent bin: Protein modification > tyrosine sulfation

Genes assigned to this bin (1):
- LOC100810026 (protein-tyrosine sulfotransferase)
